Iron-sulfur cluster biosynthesis in Paraburkholderia bryophila

Class: Cofactor biosynthesis. Proteins placed by automatic annotation (unreviewed entries).

Member: cysteine desulfurase (EC 2.8.1.7). Genes: iscS (GGD40_004071, A0A7Z0B9Q3)
  (sulfur carrier)-H + L-cysteine = (sulfur carrier)-SH + L-alanine [RHEA:43892]
